A KEGG organism pathway
Organism: Rhagoletis zephyria (snowberry fruit fly) (Eukaryotes > Animals > Insects > Diptera)
Projected from a reference pathway through KEGG orthologs, so not all of it need apply to this organism.

Genes
- Irbp (108359372): ATP-dependent DNA helicase 2 subunit 1 [K10884]
- Ku80 (108359468): X-ray repair cross-complementing protein 5 [K10885]
- DNAlig4 (108361997): DNA ligase 4 [K10777; EC 6.5.1.1]
- rad50 (108359028): DNA repair protein RAD50 isoform X1 [K10866; EC 3.6.-.-]
- 108375868: double-strand break repair protein MRE11-like [K10865]
- Fen1 (108358285): flap endonuclease 1 [K04799; EC 3.1.-.-]

The pathway described above: Non-homologous end-joining - Rhagoletis zephyria (snowberry fruit fly)
KEGG pathway rze03450
Class: Genetic Information Processing > Replication and repair

Nonhomologous end joining (NHEJ) eliminates DNA double-strand breaks (DSBs) by direct ligation. NHEJ involves binding of the KU heterodimer to double-stranded DNA ends, recruitment of DNA-PKcs (MRX complex in yeast), processing of ends, and recruitment of the DNA ligase IV (LIG4)-XRCC4 complex, which brings about ligation. A recent study shows that bacteria accomplish NHEJ using just two proteins (Ku and DNA ligase), whereas eukaryotes require many factors. NHEJ repairs DSBs at all stages of the cell cycle, bringing about the ligation of two DNA DSBs without the need for sequence homology, and so is error-prone.
